Amino acid metabolism > biosynthesis > shikimate family > tryptophan > anthranilate synthase heterodimer > subunit beta
Tarenaya hassleriana, MapMan bin assignment (PLAZA 5.0)

Identifier: 4.1.5.3.1.2
Parent bin: Amino acid metabolism > biosynthesis > shikimate family > tryptophan > anthranilate synthase heterodimer

Genes assigned to this bin (1):
- THA.LOC104809791
